Calvin cycle in Arabidopsis lyrata subsp. lyrata

Class: Carbohydrate biosynthesis. Proteins placed by automatic annotation (unreviewed entries).

Member: phosphoribulokinase (EC 2.7.1.19). Genes: ARALYDRAFT_890765 (D7KHF4)
  D-ribulose 5-phosphate + ATP = D-ribulose 1,5-bisphosphate + ADP + H(+) [RHEA:19365]
